RNA polymerase - Prevotella denticola
KEGG pathway pdn03020
Organism: Prevotella denticola (Prokaryotes > Bacteria > Bacteroidota > Prevotella)
Derived from the reference map by orthology, which does not show that the pathway is active here.
Class: Genetic Information Processing > Transcription

Genes
* rpoB (HMPREF9137_0902): DNA-directed RNA polymerase, beta subunit [K03043; EC 2.7.7.6]
* rpoC (HMPREF9137_0903): DNA-directed RNA polymerase, beta' subunit [K03046; EC 2.7.7.6]
* HMPREF9137_0370: hypothetical protein [K03040; EC 2.7.7.6]
* rpoA (HMPREF9137_0946): DNA-directed RNA polymerase, alpha subunit [K03040; EC 2.7.7.6]
